A KEGG organism pathway
Organism: Pimelobacter simplex (Prokaryotes > Bacteria > Actinomycetota > Pimelobacter)
Projected from a reference pathway through KEGG orthologs, so not all of it need apply to this organism.

Reactions:
* Formamide => Ammonia. Formamide + H2O <=> Formate + Ammonia (R00524, EC 3.5.1.49). Catalysed by formamidase: KR76_14230, KR76_27560.
* alpha-Aminopropiononitrile => Alanine. alpha-Aminopropiononitrile + 2 H2O <=> Alanine + Ammonia (R03542, EC 3.5.5.1). Catalysed by nitrilase: KR76_04335.
* gamma-Amino-gamma-cyanobutanoate => Glutamate. gamma-Amino-gamma-cyanobutanoate + 2 H2O <=> Glutamate + Ammonia (R01887, EC 3.5.5.1). Catalysed by nitrilase: KR76_04335.
* L-Asparagine => L-Aspartate. L-Asparagine + H2O <=> L-Aspartate + Ammonia (R00485, EC 3.5.1.1). Catalysed by L-asparaginase: KR76_06390.
* 3-Cyano-L-alanine => gamma-Glutamyl-beta-cyanoalanine. 3-Cyano-L-alanine + L-Glutamate <=> gamma-Glutamyl-beta-cyanoalanine + H2O (R03970, EC 2.3.2.2). Catalysed by gamma-glutamyltranspeptidase / glutathione hydrolase: KR76_07720.
* 3-Aminopropiononitrile => gamma-Glutamyl-beta-aminopropiononitrile. 3-Aminopropiononitrile + L-Glutamate <=> gamma-Glutamyl-beta-aminopropiononitrile + H2O (R03971, EC 2.3.2.2). Catalysed by gamma-glutamyltranspeptidase / glutathione hydrolase: KR76_07720.
* Dhurrin => (S)-4-Hydroxymandelonitrile. Dhurrin + H2O <=> (S)-4-Hydroxymandelonitrile + beta-D-Glucose (R10035, EC 3.2.1.21). Catalysed by beta-glucosidase: KR76_26240.
* Prunasin => Mandelonitrile. Prunasin + H2O <=> Mandelonitrile + D-Glucose (R02558, EC 3.2.1.21). Catalysed by beta-glucosidase: KR76_26240.
* Amygdalin => Prunasin. Prunasin + D-Glucose <=> Amygdalin + H2O (R02985, EC 3.2.1.21). Catalysed by beta-glucosidase: KR76_26240.
* Lotaustralin => (2R)-2-Hydroxy-2-methylbutanenitrile. Lotaustralin + H2O <=> (2R)-2-Hydroxy-2-methylbutanenitrile + beta-D-Glucose (R10039, EC 3.2.1.21). Catalysed by beta-glucosidase: KR76_26240.
* Linamarin => Acetone cyanohydrin. Linamarin + H2O <=> Acetone cyanohydrin + beta-D-Glucose (R10040, EC 3.2.1.21). Catalysed by beta-glucosidase: KR76_26240.

The pathway described above: Cyanoamino acid metabolism - Pimelobacter simplex
KEGG pathway psim00460
Class: Metabolism > Metabolism of other amino acids
